Organism: Paraburkholderia ribeironis. Proteins placed by automatic annotation (unreviewed entries).

Member: aldose 1-epimerase (EC 5.1.3.3). Genes: BN2475_690059 (A0A1N7SHD4)
  alpha-D-glucose = beta-D-glucose [RHEA:10264]

Pathway: hexose metabolism (carbohydrate metabolism) in Paraburkholderia ribeironis.
